Phytohormone action > brassinosteroid > perception and signal transduction > receptor complex > receptor protein kinase (BRI/BRL)
Fragaria vesca, MapMan bin assignment (PLAZA 5.0)

Identifier: 11.3.2.1.1
Parent bin: Phytohormone action > brassinosteroid > perception and signal transduction > receptor complex

Genes assigned to this bin (3):
- FvH4_1g23130
- FvH4_3g41420
- FvH4_5g27210
